Urea cycle in Bacteroides luti DSM 26991
Subsystem of AGORA2 Bacteroides luti DSM 26991, a genome-scale metabolic model of Bacteroides luti DSM 26991, version 2.01. It holds 3 reactions and 2 genes.

reaction | equation | compartment | EC | gene rule | PMID
ACODAr: Acetylornithine deacetylase, reversible | N(2)-acetyl-L-ornithine + H2O ⇌ Acetate + Ornithine | cytosol | 3.5.1.14, 3.5.1.16 | BUC21_RS06735 | -
AGPR: N-acetyl-g-glutamyl-phosphate reductase | 2-acetamido-5-oxopentanoate + NADP+ + phosphate ⇌ N-acetyl-L-gamma-glutamyl phosphate(3-) + H+ + NADPH | cytosol | 1.2.1.38 | BUC21_RS15690 | -
G5SADs: L-Glutamate 5-Semialdehyde Dehydratase (Spontaneous) | L-Glutamate 5-semialdehyde → 1-Pyrroline-5-carboxylate + H2O + H+ | cytosol | - | - | -

Genes: BUC21_RS06735, BUC21_RS15690